Organism: Ferroacidibacillus organovorans. Proteins placed by automatic annotation (unreviewed entries).

Sub-pathway: propanoate from L-threonine
Step 1 of 4: threonine ammonia-lyase (EC 4.3.1.19). Genes: ATW55_07505 (A0A117SYA9), B2M26_05550 (A0A162TUJ0)
  L-threonine = 2-oxobutanoate + NH4(+) [RHEA:22108]

Pathway: L-threonine degradation via propanoate pathway (amino-acid degradation) in Ferroacidibacillus organovorans.
